Organism: Hanseniaspora guilliermondii. Proteins placed by automatic annotation (unreviewed entries).

Sub-pathway: (S)-tetrahydrodipicolinate from L-aspartate
Step 2 of 4: aspartate-semialdehyde dehydrogenase (EC 1.2.1.11). Genes: HGUI_03136 (A0A1L0B375)
  L-aspartate 4-semialdehyde + phosphate + NADP(+) = 4-phospho-L-aspartate + NADPH + H(+) [RHEA:24284]

Pathway: L-lysine biosynthesis via DAP pathway (amino-acid biosynthesis) in Hanseniaspora guilliermondii.
